Pathway: Histidine metabolism - Kerstersia gyiorum
KEGG pathway kgy00340
Organism: Kerstersia gyiorum (Prokaryotes > Bacteria > Betaproteobacteria > Kerstersia)
Projected from a reference pathway through KEGG orthologs, so not all of it need apply to this organism.
Class: Metabolism > Amino acid metabolism

Histidine biosynthesis, PRPP => histidine (module M00026, complete in this genome)
1. 5-Phospho-alpha-D-ribose 1-diphosphate <=> 1-(5-Phospho-D-ribosyl)-ATP. 1-(5-Phospho-D-ribosyl)-ATP + Diphosphate <=> ATP + 5-Phospho-alpha-D-ribose 1-diphosphate (R01071, EC 2.4.2.17). Catalysed by ATP phosphoribosyltransferase: EHF36_16750; ATP phosphoribosyltransferase regulatory subunit: EHF36_10565.
2. 1-(5-Phospho-D-ribosyl)-ATP => Phosphoribosyl-AMP. 1-(5-Phospho-D-ribosyl)-ATP + H2O <=> Phosphoribosyl-AMP + Diphosphate (R04035, EC 3.6.1.31). Catalysed by phosphoribosyl-ATP pyrophosphohydrolase: EHF36_16790.
3. Phosphoribosyl-AMP => 5-(5-Phospho-D-ribosylaminoformimino)-1-(5-phosphoribosyl)-imidazole-4-carboxamide. Phosphoribosyl-AMP + H2O <=> 5-(5-Phospho-D-ribosylaminoformimino)-1-(5-phosphoribosyl)-imidazole-4-carboxamide (R04037, EC 3.5.4.19). Catalysed by phosphoribosyl-AMP cyclohydrolase: hisI (EHF36_16785).
4. 5-(5-Phospho-D-ribosylaminoformimino)-1-(5-phosphoribosyl)-imidazole-4-carboxamide <=> N-(5'-Phospho-D-1'-ribulosylformimino)-5-amino-1-(5''-phospho-D-ribosyl)-4-imidazolecarboxamide (R04640, EC 5.3.1.16). Catalysed by phosphoribosylformimino-5-aminoimidazole carboxamide ribotide isomerase: hisA (EHF36_16775).
5. N-(5'-Phospho-D-1'-ribulosylformimino)-5-amino-1-(5''-phospho-D-ribosyl)-4-imidazolecarboxamide => D-erythro-1-(Imidazol-4-yl)glycerol 3-phosphate. N-(5'-Phospho-D-1'-ribulosylformimino)-5-amino-1-(5''-phospho-D-ribosyl)-4-imidazolecarboxamide + L-Glutamine <=> D-erythro-1-(Imidazol-4-yl)glycerol 3-phosphate + 1-(5'-Phosphoribosyl)-5-amino-4-imidazolecarboxamide + L-Glutamate (R04558, EC 4.3.2.10). Catalysed by imidazole glycerol-phosphate synthase subunit HisF: hisF (EHF36_16780); imidazole glycerol-phosphate synthase subunit HisH: hisH (EHF36_16770).
6. D-erythro-1-(Imidazol-4-yl)glycerol 3-phosphate => 3-(Imidazol-4-yl)-2-oxopropyl phosphate. D-erythro-1-(Imidazol-4-yl)glycerol 3-phosphate <=> 3-(Imidazol-4-yl)-2-oxopropyl phosphate + H2O (R03457, EC 4.2.1.19). Catalysed by imidazoleglycerol-phosphate dehydratase: hisB (EHF36_16765).
7. 3-(Imidazol-4-yl)-2-oxopropyl phosphate <=> L-Histidinol phosphate. L-Histidinol phosphate + 2-Oxoglutarate <=> 3-(Imidazol-4-yl)-2-oxopropyl phosphate + L-Glutamate (R03243, EC 2.6.1.9). Catalysed by histidinol-phosphate aminotransferase: EHF36_14820, EHF36_06850.
8. L-Histidinol phosphate => L-Histidinol. Reaction R03013. No gene is listed for this step.
9. L-Histidinol => L-Histidinal. L-Histidinol + NAD+ <=> L-Histidinal + NADH + H+ (R03012, EC 1.1.1.23). Catalysed by histidinol dehydrogenase: hisD (EHF36_16760).
10. L-Histidinal => L-Histidine. L-Histidinal + H2O + NAD+ <=> L-Histidine + NADH + H+ (R01163, EC 1.1.1.23). Catalysed by histidinol dehydrogenase: hisD.

Further reactions
N-Formimino-L-glutamate => L-Glutamate. N-Formimino-L-glutamate + H2O <=> L-Glutamate + Formamide (R02285, EC 3.5.3.8). Catalysed by formiminoglutamase: EHF36_11055.
N-Formyl-L-glutamate => L-Glutamate. N-Formyl-L-glutamate + H2O <=> Formate + L-Glutamate (R00525, EC 3.5.1.68). Catalysed by N-formylglutamate deformylase: hutG (EHF36_02380).
N-Methylhistamine => Methylimidazole acetaldehyde. N-Methylhistamine + H2O + Oxygen <=> Methylimidazole acetaldehyde + Ammonia + Hydrogen peroxide (R04674, EC 1.4.3.4). Catalysed by monoamine oxidase: EHF36_15400.

Modules complete in this genome
Histidine biosynthesis, PRPP => histidine (M00026)
